Pathway: Nucleotide excision repair - Anaplasma marginale Florida
KEGG pathway amf03420
Organism: Anaplasma marginale Florida (Prokaryotes > Bacteria > Alphaproteobacteria > Anaplasma)
Genes are placed on KEGG's reference pathway by orthology. The organism may not use every step.
Class: Genetic Information Processing > Replication and repair

## Genes
ligA (AMF_112): DNA ligase (ligA) [K01972; EC 6.5.1.2]
uvrD (AMF_271): DNA helicase II (uvrD) [K03657; EC 5.6.2.4]
uvrA (AMF_335): excinuclease ABC subunit A (uvrA) [K03701]
uvrB (AMF_941): excinuclease ABC subunit B (uvrB) [K03702]
uvrC (AMF_280): excinuclease ABC subunit C (uvrC) [K03703]
mfd (AMF_091): transcription repair coupling factor (mfd) [K03723; EC 5.6.2.4]
